# Protein biosynthesis > organelle machinery

Organism: Sequoiadendron giganteum
Source: MapMan bin assignment (PLAZA 5.0)

Protein biosynthesis > organelle machinery > mitochondrial ribosome (43):
SEGI_00658, SEGI_03568, SEGI_05268, SEGI_06133, SEGI_06591, SEGI_06804, SEGI_07019, SEGI_07593, SEGI_07728, SEGI_08694, SEGI_08900, SEGI_09210, SEGI_12175, SEGI_13957, SEGI_14558, SEGI_15227, SEGI_16423, SEGI_17182, SEGI_18760, SEGI_22376, SEGI_23384, SEGI_23469, SEGI_23907, SEGI_25717, SEGI_25774,
SEGI_26865, SEGI_26891, SEGI_29047, SEGI_30295, SEGI_30305, SEGI_30646, SEGI_31183, SEGI_32691, SEGI_32901, SEGI_36105, SEGI_36410, SEGI_37892, SEGI_38852, SEGI_39130, SEGI_39311, SEGI_39408, SEGI_40200, SEGI_40930

Protein biosynthesis > organelle machinery > plastidial ribosome (67):
SEGI_37912, SEGI_32296, SEGI_10383, SEGI_26346, SEGI_26801, SEGI_37172, SEGI_01083, SEGI_02369, SEGI_18745, SEGI_01542, SEGI_33981, SEGI_00658, SEGI_11788, SEGI_17120, SEGI_13687, SEGI_37104, SEGI_27642, SEGI_29600, SEGI_24754, SEGI_35543, SEGI_04931, SEGI_34113, SEGI_31867, SEGI_14573, SEGI_22528,
SEGI_03518, SEGI_30352, SEGI_22662, SEGI_13554, SEGI_22490, SEGI_01256, SEGI_21589, SEGI_22757, SEGI_38672, SEGI_09600, SEGI_34901, SEGI_30788, SEGI_08351, SEGI_39786, SEGI_38828, SEGI_36889, SEGI_23609, SEGI_24812, SEGI_01834, SEGI_26152, SEGI_40166, SEGI_40009, SEGI_24383, SEGI_04934, SEGI_37399,
SEGI_10938, SEGI_12109, SEGI_12163, SEGI_33647, SEGI_23206, SEGI_31181, SEGI_28638, SEGI_01601, SEGI_28076, SEGI_07796, SEGI_31371, SEGI_30525, SEGI_15715, SEGI_16031, SEGI_34525, SEGI_05788, SEGI_33778

Protein biosynthesis > organelle machinery > translation initiation (10):
SEGI_13735, SEGI_20616, SEGI_33455, SEGI_17195, SEGI_25003, SEGI_18017, SEGI_10904, SEGI_40313, SEGI_12526, SEGI_40413

Protein biosynthesis > organelle machinery > translation elongation (8):
SEGI_03282, SEGI_11569, SEGI_05158, SEGI_18917, SEGI_05676, SEGI_30349, SEGI_20288, SEGI_26077

Protein biosynthesis > organelle machinery > translation termination (3):
SEGI_16540, SEGI_18756, SEGI_25463

Protein biosynthesis > organelle machinery > peptide deformylation (1):
SEGI_02624

Identifier: 17.7
Parent bin: Protein biosynthesis
Child terms with annotated genes: Protein biosynthesis > organelle machinery > mitochondrial ribosome (43); Protein biosynthesis > organelle machinery > plastidial ribosome (67); Protein biosynthesis > organelle machinery > translation initiation (10); Protein biosynthesis > organelle machinery > translation elongation (8); Protein biosynthesis > organelle machinery > translation termination (3); Protein biosynthesis > organelle machinery > peptide deformylation (1)
